Subunit: ARHGAP42
Organism: Homo sapiens

Predicted complexes listed under this subunit:
- ARHGAP42, GCH1 [hu.MAP3]
- ARHGAP42, GCH1, DCDC2 [hu.MAP3]
- ARHGAP42, GCH1, DNAAF4, DCDC2 [hu.MAP3]